# Robo4
Organism: Rattus norvegicus
Protein name: Roundabout homolog 4

Ligands in cell-cell communication lists:
Anxa2 (Annexin A2): listed by ConnectomeDB2025; inferred from the human pair; PMID 29786451
Slit2 (Slit homolog 2 protein (Fragment)): listed by ConnectomeDB2025; inferred from the human pair; PMID 15894287
Slit3 (Slit homolog 3 protein): listed by ConnectomeDB2025; inferred from the human pair; PMID 19741192
Unc5b (Netrin receptor UNC5B): listed by ConnectomeDB2025; inferred from the human pair; PMID 21238923